Organism: Cardamine hirsuta
Source: MapMan bin assignment (PLAZA 5.0)

Genes assigned to this bin (1):
- CARHR232260

MapMan bin: Vesicle trafficking > Golgi-ER retrograde trafficking > vesicle tethering > COG tethering complex > component COG2
Identifier: 22.2.3.1.2
Parent bin: Vesicle trafficking > Golgi-ER retrograde trafficking > vesicle tethering > COG tethering complex
